Organism: Punica granatum
Source: MapMan bin assignment (PLAZA 5.0)

Genes assigned to this bin (1):
- PGR083G2053

MapMan bin: Protein homeostasis > ubiquitin-proteasome system > ubiquitin-fold protein conjugation > SUMO conjugation (sumoylation) > SUMO E3 ligase activities > E3 ligase (HPY2/NSE2)
Identifier: 19.2.2.2.4.2
Parent bin: Protein homeostasis > ubiquitin-proteasome system > ubiquitin-fold protein conjugation > SUMO conjugation (sumoylation) > SUMO E3 ligase activities
